Protein biosynthesis > organelle machinery > plastidial ribosome > large ribosomal subunit proteome > component psRPL27
Miscanthus sinensis, MapMan bin assignment (PLAZA 5.0)

Identifier: 17.7.2.1.23
Parent bin: Protein biosynthesis > organelle machinery > plastidial ribosome > large ribosomal subunit proteome

Genes assigned to this bin (2):
- Misin06G376200
- Misin05G409100
